Clusters of the STRING functional association network
Organism: Cicer arietinum

Mostly uncharacterized, incl. Style development, and Negative regulation of organ growth: LOC101504093, LOC101506584, LOC101515421, LOC101509296, LOC101503210, LOC101505687, LOC101496002, LOC101512657, LOC101512147, LOC101497264, LOC101499263, LOC101491824, MT-2, LOC101497348, LOC113786666
Mixed, incl. Negative regulation of organ growth, and Phytosulfokine: LOC101504093, LOC101503210, LOC101505687, LOC101496002, LOC101512657, LOC101512147, LOC101499263, LOC101491824, MT-2, LOC113786666
Mixed, incl. Metallothionein, family 15, plant: LOC101503210, LOC101505687, LOC101512657, LOC101499263, MT-2
Mixed, incl. Polyubiquitin modification-dependent protein binding, and Casparian strip membrane protein domain: LOC101492687, LOC101508299, LOC101502166, LOC101493134, LOC101498984
tRNA-guanine transglycosylation: LOC101491897, LOC101493451, LOC101497580, LOC101502130, LOC101493773
Mostly uncharacterized, incl. M-phase phosphoprotein 6, and Ribosome maturation factor RimP: LOC101504301, LOC101496252, LOC101504971, LOC101491810, LOC101492481, LOC101498462, LOC101490566, LOC101509594, LOC101512076, LOC101500747, LOC101490181, LOC101496118, LOC101506210, LOC101511052, LOC101496128, LOC101491282, LOC101491296, LOC101500287, LOC101507667, LOC101497483, LOC101489597, LOC101498161, LOC101502900, LOC101507821, LOC101515204, LOC101490431, LOC101507019
Mixed, incl. M-phase phosphoprotein 6, and Ribosome maturation factor RimP: LOC101504301, LOC101496252, LOC101491810, LOC101492481, LOC101509594, LOC101512076, LOC101490181, LOC101496118, LOC101506210, LOC101511052, LOC101491282, LOC101491296, LOC101500287, LOC101497483, LOC101498161, LOC101502900, LOC101507821, LOC101507019
Mixed, incl. M-phase phosphoprotein 6, and Ribosome maturation factor RimP: LOC101504301, LOC101496252, LOC101491810, LOC101492481, LOC101509594, LOC101490181, LOC101491282, LOC101491296, LOC101497483, LOC101498161, LOC101502900
Mixed, incl. M-phase phosphoprotein 6, and Ribosome maturation factor RimP: LOC101504301, LOC101509594, LOC101490181, LOC101491282, LOC101491296, LOC101498161
Mixed, incl. Protein of unknown function (DUF3522), and MKRN-like: LOC101496118, LOC101511052, LOC101500287, LOC101507821, LOC101507019
Mixed, incl. Protein of unknown function DUF3082, and GATA transcription factor 26/27: LOC101500747, LOC101507667, LOC101489597, LOC101515204, LOC101490431
Mixed, incl. Golgin subfamily A member 5, and Reticulon-like protein B17/18/21: LOC101503681, LOC101502623, LOC101497489, LOC101489708, LOC101498819, LOC101500353, LOC101501300, LOC101505497, LOC101510990, LOC101515375, LOC101504222
Mixed, incl. Golgin subfamily A member 5, and Formin-like family, plant: LOC101497489, LOC101498819, LOC101500353, LOC101505497, LOC101510990, LOC101515375
Mixed, incl. Reticulon-like protein B17/18/21, and Domain in FBox and BRCT domain containing plant proteins: LOC101503681, LOC101502623, LOC101489708, LOC101501300, LOC101504222
Mixed, incl. Intron homing, and Nonaspanin (TM9SF): LOC101508893, LOC101514611, LOC101498197, LOC101494714, LOC101502586, LOC101513737, LOC101513995, LOC101508244, LOC101489851, LOC101490738, LOC101490033
Mixed, incl. Intron homing, and RNA splicing, via endonucleolytic cleavage and ligation: LOC101498197, LOC101494714, LOC101513737, LOC101513995, LOC101508244, LOC101490033
Pollen allergen Ole e 1 family, and Protodermal factor 1: LOC101501838, LOC101499210, LOC101505225, LOC101511889, LOC101499795, LOC101498416, LOC101500462, LOC101495160
Aspartyl esterase activity: LOC101513845, LOC101513537, LOC101504005, LOC101499013, LOC101511853, LOC101511633, LOC101509730, LOC101494914, LOC101511712, LOC101512029, LOC101501763, LOC101495439, LOC101494152, LOC101493825, LOC101508250, LOC101500688, LOC101498261, LOC101509504, LOC101488384, LOC101495273, LOC101491205
Mostly uncharacterized, incl. Plant protein of unknown function, and FBD domain: LOC101495910, LOC101508807, LOC101513423, LOC101504551, LOC101509027, LOC101503886, LOC101502289, LOC101505063, LOC101496157, LOC101493900, LOC101507148, LOC101500062, LOC101504325, LOC101499007, LOC101505088, LOC101501676, LOC101511216, LOC101508540, LOC101514274, LOC101492327, LOC101510711, LOC101490295, LOC101509193, LOC101512739, LOC101490615, LOC101489962, LOC101489963, LOC101500024, LOC101497987, LOC101512991, LOC101505175, LOC101508715, LOC101503456, LOC101494016, LOC101508108, LOC101491954, LOC101497720, LOC101505205, LOC101505534, LOC101488512, LOC101502653, LOC101515497, LOC101514610, LOC101503205, LOC101505907, LOC101499923, LOC101491912, LOC101500322, LOC101499857, LOC101504794, LOC101504251, LOC101497431, LOC113785155, LOC101505081, LOC101513137, LOC101492832, tpi3
Mostly uncharacterized, incl. Plant protein of unknown function, and FBD domain: LOC101495910, LOC101508807, LOC101513423, LOC101504551, LOC101503886, LOC101502289, LOC101505063, LOC101496157, LOC101493900, LOC101500062, LOC101499007, LOC101501676, LOC101511216, LOC101508540, LOC101514274, LOC101492327, LOC101510711, LOC101490295, LOC101509193, LOC101512739, LOC101490615, LOC101489962, LOC101489963, LOC101500024, LOC101497987, LOC101512991, LOC101505175, LOC101508715, LOC101503456, LOC101494016, LOC101508108, LOC101491954, LOC101497720, LOC101505205, LOC101488512, LOC101515497, LOC101514610, LOC101503205, LOC101505907, LOC101499923, LOC101491912, LOC101500322, LOC101499857, LOC101504794, LOC101504251, LOC101497431, LOC113785155, LOC101505081, LOC101513137, LOC101492832, tpi3
Mixed, incl. Plant protein of unknown function, and FBD domain: LOC101495910, LOC101508807, LOC101513423, LOC101504551, LOC101503886, LOC101502289, LOC101505063, LOC101496157, LOC101493900, LOC101500062, LOC101501676, LOC101511216, LOC101508540, LOC101514274, LOC101492327, LOC101510711, LOC101490295, LOC101512739, LOC101490615, LOC101489963, LOC101500024, LOC101497987, LOC101512991, LOC101505175, LOC101508715, LOC101503456, LOC101494016, LOC101508108, LOC101491954, LOC101497720, LOC101505205, LOC101488512, LOC101515497, LOC101514610, LOC101505907, LOC101499923, LOC101491912, LOC101500322, LOC101499857, LOC101504794, LOC101497431, LOC113785155, LOC101505081, LOC101513137, LOC101492832, tpi3
Mixed, incl. Plant protein of unknown function, and FBD domain: LOC101495910, LOC101508807, LOC101503886, LOC101502289, LOC101505063, LOC101496157, LOC101493900, LOC101500062, LOC101501676, LOC101511216, LOC101508540, LOC101514274, LOC101492327, LOC101510711, LOC101490295, LOC101512739, LOC101490615, LOC101489963, LOC101497987, LOC101512991, LOC101505175, LOC101508715, LOC101503456, LOC101494016, LOC101508108, LOC101491954, LOC101497720, LOC101505205, LOC101488512, LOC101515497, LOC101505907, LOC101499923, LOC101491912, LOC101499857, LOC101504794, LOC101497431, LOC113785155, LOC101505081, LOC101513137, LOC101492832, tpi3
Mixed, incl. Plant protein of unknown function, and Protein of unknown function DUF688: LOC101495910, LOC101508807, LOC101503886, LOC101502289, LOC101496157, LOC101493900, LOC101500062, LOC101511216, LOC101508540, LOC101492327, LOC101490295, LOC101512739, LOC101490615, LOC101489963, LOC101497987, LOC101512991, LOC101505175, LOC101508715, LOC101503456, LOC101494016, LOC101508108, LOC101491954, LOC101497720, LOC101505205, LOC101488512, LOC101515497, LOC101499923, LOC101491912, LOC101499857, LOC101504794, LOC101497431, LOC113785155, LOC101505081, LOC101513137, LOC101492832, tpi3
Mixed, incl. Plant protein of unknown function, and Methyl-CpG-binding domain-containing protein 8: LOC101495910, LOC101508807, LOC101503886, LOC101502289, LOC101496157, LOC101493900, LOC101500062, LOC101511216, LOC101508540, LOC101492327, LOC101490615, LOC101489963, LOC101497987, LOC101512991, LOC101505175, LOC101508715, LOC101503456, LOC101494016, LOC101508108, LOC101491954, LOC101497720, LOC101505205, LOC101488512, LOC101499923, LOC101491912, LOC101499857, LOC101504794, LOC101497431, LOC113785155, LOC101505081, LOC101513137
Mixed, incl. Plant protein of unknown function, and Methyl-CpG-binding domain-containing protein 8: LOC101503886, LOC101502289, LOC101493900, LOC101500062, LOC101511216, LOC101492327, LOC101490615, LOC101497987, LOC101512991, LOC101505175, LOC101508715, LOC101503456, LOC101494016, LOC101497720, LOC101488512, LOC101499923, LOC101491912, LOC101499857, LOC101504794, LOC101497431, LOC101513137
Mixed, incl. Plant protein of unknown function, and Methyl-CpG-binding domain-containing protein 8: LOC101503886, LOC101500062, LOC101511216, LOC101492327, LOC101497987, LOC101508715, LOC101503456, LOC101494016, LOC101497720, LOC101488512, LOC101499923, LOC101491912, LOC101499857, LOC101504794, LOC101497431, LOC101513137
Mixed, incl. Methyl-CpG-binding domain-containing protein 8, and Leucine Rich Repeat: LOC101503886, LOC101500062, LOC101492327, LOC101508715, LOC101497720, LOC101488512, LOC101504794
Aspartyl esterase activity: LOC101513537, LOC101511853, LOC101511633, LOC101494914, LOC101511712, LOC101512029, LOC101501763, LOC101495439, LOC101494152, LOC101493825, LOC101500688, LOC101498261, LOC101509504, LOC101488384, LOC101495273, LOC101491205
Mixed, incl. Protein JASON, and This short possible domain is found in a variety of plant transcription factors that contain GATA domains as well as other motifs. Although previously known as the Zim domain this is now called the tify domain after its most conserved amino acids. ...: LOC101511216, LOC101503456, LOC101499923, LOC101491912, LOC101497431
Aspartyl esterase activity: LOC101511712, LOC101512029, LOC101495439, LOC101494152, LOC101493825, LOC101498261, LOC101488384, LOC101491205
Mixed, incl. Plant calmodulin-binding domain, and Plant protein of unknown function: LOC101502289, LOC101493900, LOC101490615, LOC101512991, LOC101505175
Mixed, incl. Protein of unknown function DUF1666, and Plant protein of unknown function: LOC101495910, LOC101496157, LOC101489963, LOC101508108, LOC113785155, LOC101505081
Mostly uncharacterized, incl. Domain of unknown function (DUF4378), and Protein of unknown function DUF3527: LOC101504403, LOC101509220, LOC101515364, LOC101495820, LOC101498980, LOC101491171, LOC101504548, LOC101511926, LOC101507355, LOC101492161, LOC101502221, LOC101514244, LOC101504590, LOC101490385, LOC101508866, LOC101491245, LOC101511032, LOC101497535, NAC41, LOC101494821, LOC101507426, LOC101506881, LOC101501312, LOC101494834, LOC101495705, LOC101502916, LOC101506579, LOC101511185, LOC101493474, LOC101493053, LOC101495944, LOC101490355, LOC101494549, LOC101496728, LOC101499957, LOC101512525, LOC101514680, LOC101496756, LOC101489896, LOC101502538, LOC101513242, LOC101508644, LOC101500742, LOC101504950, LOC105853028, LOC101510656, LOC101491825, LOC101501407
Mostly uncharacterized, incl. Domain of unknown function (DUF4378), and Protein of unknown function DUF3527: LOC101504403, LOC101509220, LOC101495820, LOC101498980, LOC101491171, LOC101511926, LOC101507355, LOC101492161, LOC101502221, LOC101514244, LOC101504590, LOC101490385, LOC101508866, LOC101491245, LOC101511032, LOC101497535, NAC41, LOC101494821, LOC101507426, LOC101506881, LOC101501312, LOC101494834, LOC101502916, LOC101506579, LOC101511185, LOC101493474, LOC101495944, LOC101490355, LOC101494549, LOC101496728, LOC101499957, LOC101512525, LOC101514680, LOC101496756, LOC101489896, LOC101502538, LOC101508644, LOC101504950, LOC105853028, LOC101510656, LOC101491825
Mixed, incl. Protein of unknown function DUF3527, and Domain of unknown function (DUF4378): LOC101504403, LOC101509220, LOC101495820, LOC101498980, LOC101491171, LOC101511926, LOC101507355, LOC101492161, LOC101514244, LOC101504590, LOC101490385, LOC101491245, LOC101511032, LOC101494821, LOC101507426, LOC101506881, LOC101501312, LOC101502916, LOC101493474, LOC101495944, LOC101490355, LOC101494549, LOC101496728, LOC101512525, LOC101514680, LOC101496756, LOC101489896, LOC101502538, LOC101508644, LOC101504950, LOC105853028, LOC101510656, LOC101491825
Mixed, incl. Protein of unknown function DUF3527, and Protein of unknown function DUF688: LOC101504403, LOC101498980, LOC101511926, LOC101507355, LOC101492161, LOC101514244, LOC101504590, LOC101490385, LOC101491245, LOC101511032, LOC101494821, LOC101506881, LOC101502916, LOC101493474, LOC101490355, LOC101494549, LOC101496728, LOC101512525, LOC101514680, LOC101496756, LOC101489896, LOC101508644, LOC101504950, LOC105853028, LOC101510656, LOC101491825
Mixed, incl. Protein of unknown function DUF688, and GBF-interacting protein 1: LOC101504403, LOC101492161, LOC101490385, LOC101491245, LOC101511032, LOC101506881, LOC101493474, LOC101490355, LOC101494549, LOC101514680, LOC101496756, LOC101489896, LOC101510656, LOC101491825
Mixed, incl. Protein LONGIFOLIA 1/2, and Protein of unknown function DUF3527: LOC101492161, LOC101491245, LOC101511032, LOC101506881, LOC101490355, LOC101494549
Mixed, incl. Protein of unknown function DUF3527, and Telomere repeat-binding protein, plant: LOC101498980, LOC101511926, LOC101507355, LOC101514244, LOC101504590, LOC101494821, LOC101502916, LOC101496728, LOC101512525, LOC101508644, LOC101504950, LOC105853028
Mixed, incl. Telomere repeat-binding protein, plant, and UDP-N-acetylglucosamine diphosphorylase activity: LOC101514244, LOC101504590, LOC101494821, LOC101502916, LOC101496728, LOC101512525, LOC101504950
